Organism: Elaeis guineensis
Source: MapMan bin assignment (PLAZA 5.0)

Genes assigned to this bin (2):
- p5.00_sc00037_p0099
- p5.00_sc00037_p0100

MapMan bin: Amino acid metabolism > biosynthesis > aspartate family > aspartate-derived amino acids > methionine > salvage pathway > methylthioribose kinase (MTK)
Identifier: 4.1.2.2.6.4.2
Parent bin: Amino acid metabolism > biosynthesis > aspartate family > aspartate-derived amino acids > methionine > salvage pathway
